29 > 2 > 2
Solanum tuberosum, MapMan bin assignment (Mercator4 v7, UniTato)

Identifier: 29.2.2
Parent bin: Plant organogenesis > root formation
Child terms with annotated genes: 29 > 2 > 2 > 1 (1); 29 > 2 > 2 > 2 (2); 29 > 2 > 2 > 4 (1); 29 > 2 > 2 > 3 (1)

29 > 2 > 2 > 1 (1):
- Soltu.DM.03G012800

29 > 2 > 2 > 2 (2):
Soltu.DM.02G031770, Soltu.DM.05G005480

29 > 2 > 2 > 4 (1):
Soltu.DM.06G021370

29 > 2 > 2 > 3 (1):
Soltu.DM.12G020600
